Organism: Trifolium pratense
Source: MapMan bin assignment (PLAZA 5.0)

Genes assigned to this bin (3):
- TPR.G19188
- TPR.G6220
- TPR.G17836

MapMan bin: Vesicle trafficking > post-Golgi trafficking > vesicle tethering > RAB-GTPase activities > H-class RAB GTPase
Identifier: 22.3.4.1.8
Parent bin: Vesicle trafficking > post-Golgi trafficking > vesicle tethering > RAB-GTPase activities
